EMBL GEMs Paenibacillus macerans 8244: Pyrimidine metabolism
Organism: Paenibacillus macerans 8244
4 reactions and 3 genes.
The model file names no subsystems; reactions are grouped by the subsystem or pathway that their identifiers have in BiGG, VMH, KEGG or MetaCyc, so a group may be only a fragment of its pathway.

- DCMP + H+ + H2O <-> DUMP + Ammonium in the cytosol. DCMP deaminase (EC 3.5.4.12), encoded by DYE26_RS00260 [WP_036621217_1].
- Cytosine + Alpha-D-Ribose 1-phosphate -> Cytidine + Phosphate in the cytosol. Pyrimidine-nucleoside phosphorylase (cytosine) (EC 2.4.2.2), encoded by DYE26_RS02115 [WP_036621839_1].
- Cytidine + ITP -> CMP + H+ + IDP in the cytosol. ITP:cytidine 5'-phosphotransferase (EC 2.7.1.48), encoded by udk [WP_036626810_1].
- ITP + Uridine -> H+ + IDP + UMP in the cytosol. Uridine kinase (ITP:Uridine) (EC 2.7.1.48), encoded by udk [WP_036626810_1].

Genes: DYE26_RS00260, udk, DYE26_RS02115